# Photosynthesis > calvin cycle > ribulose-1,5-bisphosphat carboxylase/oxygenase (RuBisCo) activity > regulation

Organism: Chondrus crispus
Source: MapMan bin assignment (Mercator4 X4, Ensembl Plants 39)

Photosynthesis > calvin cycle > ribulose-1,5-bisphosphat carboxylase/oxygenase (RuBisCo) activity > regulation > lysine N-methyltransferase (2):
- CHC_T00002187001 (hypothetical protein)
- CHC_T00006620001 (hypothetical protein)

Photosynthesis > calvin cycle > ribulose-1,5-bisphosphat carboxylase/oxygenase (RuBisCo) activity > regulation > CbbY xylulose-1,5-bisphosphate phosphatase (3):
CHC_T00008345001, CHC_T00008449001, CHC_T00009579001

Identifier: 1.2.1.3
Parent bin: Photosynthesis > calvin cycle > ribulose-1,5-bisphosphat carboxylase/oxygenase (RuBisCo) activity
Child terms with annotated genes: Photosynthesis > calvin cycle > ribulose-1,5-bisphosphat carboxylase/oxygenase (RuBisCo) activity > regulation > lysine N-methyltransferase (2); Photosynthesis > calvin cycle > ribulose-1,5-bisphosphat carboxylase/oxygenase (RuBisCo) activity > regulation > CbbY xylulose-1,5-bisphosphate phosphatase (3)
